Chromatin organisation > post-translational histone modification > histone arginine methylation > histone methylase (PRMT4)
Acer truncatum, MapMan bin assignment (PLAZA 5.0)

Identifier: 12.3.4.2
Parent bin: Chromatin organisation > post-translational histone modification > histone arginine methylation

Genes assigned to this bin (1):
- Atru.chr4.2839
